Organism: Nanchangia anserum. Proteins placed by automatic annotation (unreviewed entries).

Member: tRNA-guanosine(34) preQ1 transglycosylase (EC 2.4.2.29). Genes: tgt (H8R10_04500, A0A8I0GB10)
  7-aminomethyl-7-carbaguanine + guanosine(34) in tRNA = 7-aminomethyl-7-carbaguanosine(34) in tRNA + guanine [RHEA:24104]

Pathway: tRNA-queuosine biosynthesis (trna modification) in Nanchangia anserum.
